Oribacterium_sp._NK2B42_[OrispNK2B42_FD]-draft (thh32/MiMiC2): methylaspartate cycle
Organism: Oribacterium sp. NK2B42
17 reactions and 7 genes.

1. (S)-malate hydro-lyase (fumarate-forming), EC 4.2.1.2
   L-Malate <=> H2O + Fumarate  (cytosol)
   Genes: scaffold00027_32428_31094

2. citrate hydroxymutase, EC 4.2.1.3, 4.2.1.4
   Citrate <=> Isocitrate  (cytosol)
   Genes: (scaffold00012_18332_20461 or scaffold00012_3367_5418) and scaffold00037_25749_26693

3. Isocitrate:NADP+ oxidoreductase (decarboxylating), EC 1.1.1.42
   NADP + Isocitrate => CO2 + 2-Oxoglutarate + NADPH  (cytosol)
   Genes: scaffold00012_6400_7395

4. Isocitrate:NADP+ oxidoreductase (decarboxylating), EC 1.1.1.42
   NADP + Isocitrate <=> H+ + NADPH + Oxalosuccinate  (cytosol)
   Genes: scaffold00012_6400_7395

5. oxalosuccinate carboxy-lyase (2-oxoglutarate-forming), EC 1.1.1.42
   H+ + Oxalosuccinate => CO2 + 2-Oxoglutarate  (cytosol)
   Genes: scaffold00012_6400_7395

6. Isocitrate:NADP+ oxidoreductase, EC 1.1.1.42
   NADP + D-threo-Isocitric acid <=> H+ + NADPH + Oxalosuccinate  (cytosol)
   Genes: scaffold00012_6400_7395

7. Isocitrate:NADP+ oxidoreductase, EC 1.1.1.42
   NADP + D-erythro-Isocitric acid <=> H+ + NADPH + Oxalosuccinate  (cytosol)
   Genes: scaffold00012_6400_7395

8. isocitrate hydro-lyase (cis-aconitate-forming), EC 4.2.1.3, 4.2.1.4
   Isocitrate <=> H2O + cis-Aconitate  (cytosol)
   Genes: (scaffold00012_18332_20461 or scaffold00012_3367_5418) and scaffold00037_25749_26693

9. citrate hydro-lyase (cis-aconitate-forming), EC 4.2.1.3, 4.2.1.4
   Citrate <=> H2O + cis-Aconitate  (cytosol)
   Genes: (scaffold00012_18332_20461 or scaffold00012_3367_5418) and scaffold00037_25749_26693

10. isocitrate hydro-lyase (cis-aconitate-forming), EC 4.2.1.3, 4.2.1.4
   D-threo-Isocitric acid <=> H2O + cis-Aconitate  (cytosol)
   Genes: (scaffold00012_18332_20461 or scaffold00012_3367_5418) and scaffold00037_25749_26693

11. isocitrate hydro-lyase (cis-aconitate-forming), EC 4.2.1.3, 4.2.1.4
   D-erythro-Isocitric acid <=> H2O + cis-Aconitate  (cytosol)
   Genes: (scaffold00012_18332_20461 or scaffold00012_3367_5418) and scaffold00037_25749_26693

12. Propanoyl-CoA:carbon-dioxide ligase (ADP-forming), EC 6.4.1.3
   ATP + H2CO3 + Propionyl-CoA => Phosphate + H+ + ADP + D-methylmalonyl-CoA  (cytosol)
   Genes: scaffold00001_97719_99059 and scaffold00013_19709_18375

13. butanoyl-CoA:carbon-dioxide ligase (ADP-forming), EC 6.4.1.3
   4 H+ + ATP + H2CO3 + Butyryl-CoA => Phosphate + ADP + Ethylmalonyl-CoA  (cytosol)
   Genes: scaffold00001_97719_99059 and scaffold00013_19709_18375

14. citrate hydroxymutase, EC 4.2.1.3, 4.2.1.4
   Citrate <=> D-threo-Isocitric acid  (cytosol)
   Genes: (scaffold00012_18332_20461 or scaffold00012_3367_5418) and scaffold00037_25749_26693

15. Isocitrate:NADP+ oxidoreductase (decarboxylating), EC 1.1.1.42
   NADP + D-threo-Isocitric acid => CO2 + 2-Oxoglutarate + NADPH  (cytosol)
   Genes: scaffold00012_6400_7395

16. citrate hydroxymutase, EC 4.2.1.3, 4.2.1.4
   Citrate <=> D-erythro-Isocitric acid  (cytosol)
   Genes: (scaffold00012_18332_20461 or scaffold00012_3367_5418) and scaffold00037_25749_26693

17. Isocitrate:NADP+ oxidoreductase (decarboxylating), EC 1.1.1.42
   NADP + D-erythro-Isocitric acid => CO2 + 2-Oxoglutarate + NADPH  (cytosol)
   Genes: scaffold00012_6400_7395